Lipid metabolism > galactolipid and sulfolipid biosynthesis > UDP-sulfoquinovose synthase
Triticum turgidum, MapMan bin assignment (PLAZA 5.0)

Identifier: 5.3.6
Parent bin: Lipid metabolism > galactolipid and sulfolipid biosynthesis

Genes assigned to this bin (3):
- TRITD1Bv1G200390
- TRITD1Av1G156160
- TRITD1Bv1G142590
